Cytoskeleton organisation > plastid movement > WEB1-PMI2 actin filament reorganisation complex
Cucumis sativus L., MapMan bin assignment (PLAZA 5.0)

Identifier: 20.5.7
Parent bin: Cytoskeleton organisation > plastid movement
Child terms with annotated genes: Cytoskeleton organisation > plastid movement > WEB1-PMI2 actin filament reorganisation complex > component WEB1 (1); Cytoskeleton organisation > plastid movement > WEB1-PMI2 actin filament reorganisation complex > component PMI2 (1)

Cytoskeleton organisation > plastid movement > WEB1-PMI2 actin filament reorganisation complex > component WEB1 (1):
CsaV3_4G034290

Cytoskeleton organisation > plastid movement > WEB1-PMI2 actin filament reorganisation complex > component PMI2 (1):
- CsaV3_2G033850
